Butanoate metabolism in Thermosinus carboxydivorans Nor1

Class: Lipid metabolism. Proteins placed by automatic annotation (unreviewed entries).

Other members. Genes: TcarDRAFT_2304 (A1HNJ5), TcarDRAFT_1840 (A1HPI8)
